Transport, extracellular in Calderihabitans maritimus KKC1
Subsystem of EMBL GEMs Calderihabitans maritimus KKC1, a genome-scale metabolic model of Calderihabitans maritimus KKC1. It holds 30 reactions and 17 genes.
The model file names no subsystems; reactions are grouped by the subsystem or pathway that their identifiers have in BiGG, VMH, KEGG or MetaCyc, so a group may be only a fragment of its pathway.

1. Acetoacetate transport via proton symport (ACACt2)
   Acetoacetate [extracellular space] + H+ [extracellular space] ⇌ Acetoacetate [cytosol] + H+ [cytosol]

2. Acetaldehyde reversible transport (ACALDt)
   Acetaldehyde [extracellular space] ⇌ Acetaldehyde [cytosol]
   Genes: none (spontaneous)

3. L alanine reversible transport via proton symport (ALAt2r)
   L-Alanine [extracellular space] + H+ [extracellular space] ⇌ L-Alanine [cytosol] + H+ [cytosol]
   Genes: WP_088553183.1

4. Alanine-Sodium symporter (ALAt4)
   L-Alanine [extracellular space] + Sodium [extracellular space] → L-Alanine [cytosol] + Sodium [cytosol]
   Genes: WP_088553183.1

5. L arganine reversible transport via proton symport (ARGt2r)
   L-Arginine [extracellular space] + H+ [extracellular space] → L-Arginine [cytosol] + H+ [cytosol]
   Genes: WP_088553022.1

6. Aspartate transport via proton symport (2 H) (ASPt2_2)
   L-Aspartate [extracellular space] + 2 H+ [extracellular space] → L-Aspartate [cytosol] + 2 H+ [cytosol]

7. Lysine/Cadaverine antiporter (CADVt)
   1,5-Diaminopentane [cytosol] + H+ [extracellular space] + L-Lysine [extracellular space] → H+ [cytosol] + L-Lysine [cytosol] + 1,5-Diaminopentane [extracellular space]

8. CO2 transporter via diffusion (CO2t)
   CO2 [extracellular space] ⇌ CO2 [cytosol]
   Genes: none (spontaneous)

9. CO transporter via diffusion (COt)
   Carbon monoxide [cytosol] ⇌ Carbon monoxide [extracellular space]

10. M-diaminopimelic acid ABC transport (DAPabc)
   ATP [cytosol] + H2O [cytosol] + Meso-2,6-Diaminoheptanedioate [extracellular space] → Meso-2,6-Diaminoheptanedioate [cytosol] + ADP [cytosol] + H+ [cytosol] + Phosphate [cytosol]

11. Deoxycytidine transport in via proton symport (DCYTt2)
   Deoxycytidine [extracellular space] + H+ [extracellular space] → Deoxycytidine [cytosol] + H+ [cytosol]

12. D lactate transport via proton symport (D_LACt2)
   H+ [extracellular space] + D-Lactate [extracellular space] ⇌ H+ [cytosol] + D-Lactate [cytosol]
   Genes: WP_088553083.1

13. Formate transport via diffusion (FORt)
   Formate [extracellular space] ⇌ Formate [cytosol]
   Genes: WP_088555189.1

14. L-fucose transport via proton symport (FUCt)
   L-Fucose [extracellular space] + H+ [extracellular space] ⇌ L-Fucose [cytosol] + H+ [cytosol]
   Genes: WP_088554774.1

15. Glycine reversible transport via proton symport (GLYt2r)
   Glycine [extracellular space] + H+ [extracellular space] ⇌ Glycine [cytosol] + H+ [cytosol]
   Genes: WP_088553183.1

16. Guanine reversible transport via proton symport (GUAt2r)
   Guanine [extracellular space] + H+ [extracellular space] → Guanine [cytosol] + H+ [cytosol]
   Genes: WP_088553586.1

17. H2O transport via diffusion (H2Ot)
   H2O [extracellular space] ⇌ H2O [cytosol]
   Genes: none (spontaneous)

18. H2St
   Hydrogen sulfide [extracellular space] ⇌ Hydrogen sulfide [cytosol]
   Genes: none (spontaneous)

19. Hypoxanthine reversible transport via proton symport (HXANt2r)
   H+ [extracellular space] + Hypoxanthine [extracellular space] → H+ [cytosol] + Hypoxanthine [cytosol]
   Genes: WP_088553586.1

20. Potassium reversible transport  via proton symport (Kt2r)
   H+ [extracellular space] + Potassium [extracellular space] → H+ [cytosol] + Potassium [cytosol]
   Genes: WP_088553094.1 or WP_088553678.1 or (WP_088553678.1 and WP_088553852.1)

21. Sodium proton antiporter  HNA is 11 (NAt3_1)
   Sodium [cytosol] + H+ [extracellular space] → H+ [cytosol] + Sodium [extracellular space]
   Genes: WP_088553003.1

22. Ammonia reversible transport (NH4t)
   Ammonium [extracellular space] ⇌ Ammonium [cytosol]
   Genes: WP_088553405.1 or WP_088553407.1 (can also be spontaneous)

23. NO transport (diffusion) (NOt)
   Nitric oxide [extracellular space] ⇌ Nitric oxide [cytosol]

24. O2 transport  diffusion (O2t)
   O2 [extracellular space] ⇌ O2 [cytosol]
   Genes: none (spontaneous)

25. Phosphate reversible transport via symport (PIt2r)
   H+ [extracellular space] + Phosphate [extracellular space] ⇌ H+ [cytosol] + Phosphate [cytosol]
   Genes: WP_088552794.1

26. Pantothenate reversible transport via proton symport (PNTOt2)
   H+ [extracellular space] + (R)-Pantothenate [extracellular space] ⇌ H+ [cytosol] + (R)-Pantothenate [cytosol]
   Genes: WP_088555264.1

27. Pantothenate sodium symporter (PNTOt4)
   Sodium [extracellular space] + (R)-Pantothenate [extracellular space] ⇌ Sodium [cytosol] + (R)-Pantothenate [cytosol]
   Genes: WP_088552469.1

28. L proline reversible transport via proton symport (PROt2r)
   H+ [extracellular space] + L-Proline [extracellular space] ⇌ H+ [cytosol] + L-Proline [cytosol]
   Genes: WP_088552469.1 or WP_088554066.1

29. Na+/Proline-L symporter (PROt4)
   Sodium [extracellular space] + L-Proline [extracellular space] → Sodium [cytosol] + L-Proline [cytosol]
   Genes: WP_088553716.1

30. Spermidine transport out via proton antiport (SPMDt3)
   Spermidine [cytosol] + H+ [extracellular space] → H+ [cytosol] + Spermidine [extracellular space]